Anthocyanin biosynthesis in Populus tremula x Populus alba

Class: Pigment biosynthesis. Proteins placed by automatic annotation (unreviewed entries).

Member: anthocyanidin 3-O-glucosyltransferase (EC 2.4.1.115). Genes: A0A7D5UG02, A0A7D5UG03, A0A7D5UG65, A0A7D5YB90, A0A7D5YC17, A0A7D5YEI6, A0A7D5YFH5, A0A7D5YKH2
  an anthocyanidin + UDP-alpha-D-glucose + H(+) = an anthocyanidin 3-O-beta-D-glucoside + UDP [RHEA:20093]
